Gut microbiome atlas model msp_0560: Fructose and mannose metabolism
Organism: unclassified Christensenellaceae-Catabacteriaceae (metagenomic species pangenome msp_0560)
13 reactions.
The model file names no subsystems; reactions are grouped by the subsystem or pathway that their identifiers have in BiGG, VMH, KEGG or MetaCyc, so a group may be only a fragment of its pathway.

1. alpha-D-Glucose:NADP+ 1-oxidoreductase, EC 1.1.1.21
   NADPH + D-Glucose + H+ -> NADP + Sorbitol  (cytosol)

2. D-Glucitol:NAD+ 2-oxidoreductase, EC 1.1.1.14, 1.1.1.15
   NAD + Sorbitol <-> NADH + H+ + D-Fructose  (cytosol)

3. D-Mannose 6-phosphate 1,6-phosphomutase, EC 5.4.2.8
   D-mannose-6-phosphate <-> D-Mannose1-phosphate  (cytosol)

4. GTP:alpha-D-mannose-1-phosphate guanylyltransferase, EC 2.7.7.13
   GTP + D-Mannose1-phosphate <-> PPi + GDP-mannose  (cytosol)

5. ATP:D-fructose-1-phosphate 6-phosphotransferase, EC 2.7.1.56
   ATP + D-fructose-1-phosphate -> ADP + D-fructose-1,6-bisphosphate  (cytosol)

6. L-Rhamnose ketol-isomerase, EC 5.3.1.14
   L-Rhamnose <-> L-Rhamnulose  (cytosol)

7. ATP:L-rhamnulose 1-phosphotransferase, EC 2.7.1.5
   ATP + L-Rhamnulose <-> ADP + L-Rhamnulose 1-phosphate  (cytosol)

8. D-Fructose 1-phosphate D-glyceraldehyde-3-phosphate-lyase, EC 4.1.2.13
   D-fructose-1-phosphate -> Glycerone-phosphate + D-Glyceraldehyde  (cytosol)

9. L-Fuculose-1-phosphate lactaldehyde-lyase, EC 4.1.2.17
   L-Fuculose1-phosphate <-> Glycerone-phosphate + L-Lactaldehyde  (cytosol)

10. L-Fucose ketol-isomerase, EC 5.3.1.25
   L-Fucose <-> L-Fuculose  (cytosol)

11. ATP:L-fuculose 1-phosphotransferase, EC 2.7.1.51
   ATP + L-Fuculose -> ADP + L-Fuculose1-phosphate  (cytosol)

12. rxn02313, EC 1.1.1.-
   NADPH + H+ + L-Sorbose 1P -> NADP + Sorbitol 6-phosphate  (cytosol)

13. D-sorbitol-6-phosphate:NAD 2-oxidoreductase, EC 1.1.1.140
   NAD + Sorbitol 6-phosphate <-> NADH + H+ + D-fructose-6-phosphate  (cytosol)